Pathway: Phosphonate and phosphinate metabolism - Virgibacillus dokdonensis
KEGG pathway vpn00440
Organism: Virgibacillus dokdonensis (Prokaryotes > Bacteria > Bacilli > Virgibacillus)
Projected from a reference pathway through KEGG orthologs, so not all of it need apply to this organism.
Class: Metabolism > Metabolism of other amino acids

[Reactions]
* Methylphosphonate => alpha-D-Ribose 1-methylphosphonate 5-triphosphate. ATP + Methylphosphonate <=> alpha-D-Ribose 1-methylphosphonate 5-triphosphate + Adenine (R10185, EC 2.7.8.37). Catalysed by alpha-D-ribose 1-methylphosphonate 5-triphosphate synthase subunit PhnL: phnL (A21D_01678); alpha-D-ribose 1-methylphosphonate 5-triphosphate synthase subunit PhnI: phnI (A21D_01674); alpha-D-ribose 1-methylphosphonate 5-triphosphate synthase subunit PhnH: phnH (A21D_01673); alpha-D-ribose 1-methylphosphonate 5-triphosphate synthase subunit PhnG: phnG (A21D_01672).
* alpha-D-Ribose 1-methylphosphonate 5-triphosphate => alpha-D-Ribose 1-methylphosphonate 5-phosphate. alpha-D-Ribose 1-methylphosphonate 5-triphosphate + H2O <=> alpha-D-Ribose 1-methylphosphonate 5-phosphate + Diphosphate (R10186, EC 3.6.1.63). Catalysed by alpha-D-ribose 1-methylphosphonate 5-triphosphate diphosphatase: phnM (A21D_01677).
* alpha-D-Ribose 1-methylphosphonate 5-phosphate => Methane + alpha-D-Ribose 1,2-cyclic phosphate 5-phosphate. alpha-D-Ribose 1-methylphosphonate 5-phosphate + S-Adenosyl-L-methionine + Reduced acceptor <=> alpha-D-Ribose 1,2-cyclic phosphate 5-phosphate + Methane + L-Methionine + 5'-Deoxyadenosine + Acceptor (R10204, EC 4.7.1.1). Catalysed by alpha-D-ribose 1-methylphosphonate 5-phosphate C-P lyase: phnJ (A21D_01675).
* alpha-D-Ribose 1,2-cyclic phosphate 5-phosphate => D-Ribose 2,5-bisphosphate. alpha-D-Ribose 1,2-cyclic phosphate 5-phosphate + H2O <=> D-Ribose 2,5-bisphosphate (R10972, EC 3.1.4.57). Catalysed by phosphoribosyl 1,2-cyclic phosphate 1,2-diphosphodiesterase: A21D_01679.
* D-Ribose 2,5-bisphosphate => D-Ribose 5-phosphate. D-Ribose 2,5-bisphosphate + H2O <=> D-Ribose 5-phosphate + Orthophosphate (R10973, EC 3.1.4.57). Catalysed by phosphoribosyl 1,2-cyclic phosphate 1,2-diphosphodiesterase: A21D_01679.
